Organism: Aegilops tauschii
Source: MapMan bin assignment (PLAZA 5.0)

Genes assigned to this bin (1):
- AET5Gv21087000

MapMan bin: Protein biosynthesis > organelle machinery > plastidial ribosome > large ribosomal subunit proteome > component psRPL17
Identifier: 17.7.2.1.15
Parent bin: Protein biosynthesis > organelle machinery > plastidial ribosome > large ribosomal subunit proteome
